RNA degradation - Mogibacterium diversum
KEGG pathway mdv03018
Organism: Mogibacterium diversum (Prokaryotes > Bacteria > Clostridia > Mogibacterium)
The steps and any description are KEGG's general ones. This genome's genes are matched to them by orthology.
Class: Genetic Information Processing > Folding, sorting and degradation

[Genes]
  C5Q96_03105: phosphopyruvate hydratase [K01689; EC 4.2.1.11]
  C5Q96_03225: polyribonucleotide nucleotidyltransferase [K00962; EC 2.7.7.8]
  rnr (C5Q96_03095): ribonuclease R [K12573; EC 3.1.13.1]
  rny (C5Q96_03355): ribonuclease Y [K18682; EC 3.1.-.-]
  C5Q96_02690: RNase J family beta-CASP ribonuclease [K12574; EC 3.1.-.-]
  C5Q96_00750: molecular chaperone DnaK [K04043]
  groL (C5Q96_04510): chaperonin GroEL [K04077; EC 5.6.1.7]
  ppk1 (C5Q96_03205): polyphosphate kinase 1 [K00937; EC 2.7.4.1]
